UDP-L-arabinose biosynthesis and transport

Organism: Synechocystis sp. PCC 6803
Source: Plant Reactome R-SPC-1119574; GO: UDP-L-arabinose biosynthetic process (GO:0033358)

Inferred computationally, by protein orthology, from the curated rice pathway; names of forms and residue numbers follow that pathway's proteins.

Parent pathway: Carbohydrate metabolism

Steps:

Reaction 1: UDP-glucose + 2 NAD+ + H2O -->UDP-glucuronate + 2 NADH + 2 H+
UDP-Glc + 2 NAD+ + H2O -> UDP-GlcA + 2 H+ + 2 NADH
Location: cytosol
Catalyst: slr1299, UDP-glucose 6-dehydrogenase activity (EC 1.1.1.22)
Where:
  UDP-Glc = UDP-alpha-D-glucose(2-)
  UDP-GlcA = UDP-alpha-D-glucuronate(3-)

Participating genes (1): slr1299